CTP biosynthesis via de novo pathway in Rhipicephalus pulchellus

Class: Pyrimidine metabolism. Proteins placed by automatic annotation (unreviewed entries).

Sub-pathway: CTP from UDP
Step 2 of 2: CTP synthase (glutamine hydrolyzing) (EC 6.3.4.2). Genes: L7LS75, L7M2D1, L7M2D6
  UTP + L-glutamine + ATP + H2O = CTP + L-glutamate + ADP + phosphate + 2 H(+) [RHEA:26426]
